Thiamine diphosphate biosynthesis in Sphingomonas mucosissima

Class: Cofactor biosynthesis. Proteins placed by automatic annotation (unreviewed entries).

Sub-pathway: thiamine phosphate from 4-amino-2-methyl-5-diphosphomethylpyrimidine and 4-methyl-5-(2-phosphoethyl)-thiazole
Step 1 of 1: thiamine phosphate synthase (EC 2.5.1.3). Genes: thiE (SPMU_11100, A0A245ZSP3)
  2-(2-carboxy-4-methylthiazol-5-yl)ethyl phosphate + 4-amino-2-methyl-5-(diphosphooxymethyl)pyrimidine + 2 H(+) = thiamine phosphate + CO2 + diphosphate [RHEA:47848]
  4-methyl-5-(2-phosphooxyethyl)-thiazole + 4-amino-2-methyl-5-(diphosphooxymethyl)pyrimidine + H(+) = thiamine phosphate + diphosphate [RHEA:22328]
  2-[(2R,5Z)-2-carboxy-4-methylthiazol-5(2H)-ylidene]ethyl phosphate + 4-amino-2-methyl-5-(diphosphooxymethyl)pyrimidine + 2 H(+) = thiamine phosphate + CO2 + diphosphate [RHEA:47844]

Sub-pathway: thiamine diphosphate from thiamine phosphate
Step 1 of 1: thiamine-phosphate kinase (EC 2.7.4.16). Genes: thiL (SPMU_00640, A0A245ZPQ8)
  thiamine phosphate + ATP = thiamine diphosphate + ADP [RHEA:15913]

Not placed at a step:
Member: phosphomethylpyrimidine synthase (EC 4.1.99.17). Genes: thiC (SPMU_20260, A0A245ZIP3)
  5-amino-1-(5-phospho-beta-D-ribosyl)imidazole + S-adenosyl-L-methionine = 4-amino-2-methyl-5-(phosphooxymethyl)pyrimidine + CO + 5'-deoxyadenosine + formate + L-methionine + 3 H(+) [RHEA:24840]
Member: thiazole synthase (EC 2.8.1.10). Genes: thiG (SPMU_08550, A0A245ZS04)
  [ThiS sulfur-carrier protein]-C-terminal-Gly-aminoethanethioate + 2-iminoacetate + 1-deoxy-D-xylulose 5-phosphate = [ThiS sulfur-carrier protein]-C-terminal Gly-Gly + 2-[(2R,5Z)-2-carboxy-4-methylthiazol-5(2H)-ylidene]ethyl phosphate + 2 H2O + H(+) [RHEA:26297]
Other members. Genes: thiD (SPMU_21060, A0A245ZIX0)
